One subsystem of EMBL GEMs Ponticaulis koreensis DSM 19734, a genome-scale metabolic model of Ponticaulis koreensis DSM 19734: 3 reactions and 2 genes.
The model file names no subsystems; reactions are grouped by the subsystem or pathway that their identifiers have in BiGG, VMH, KEGG or MetaCyc, so a group may be only a fragment of its pathway.

1. Decaprenyl synthase, EC 2.5.1.91
   Farnesyl diphosphate + 7 Isopentenyl diphosphate => 7 Diphosphate + All trans Decaprenyl diphosphate  (cytosol)
   Genes: WP_022695482.1

2. Undecaprenyl-diphosphate synthase
   Isopentenyl diphosphate + All trans Decaprenyl diphosphate => Diphosphate + Undecaprenyl diphosphate  (cytosol)
   Genes: WP_022695482.1

3. 2C-methyl-D-erythritol 2,4 cyclodiphosphate dehydratase
   2-C-methyl-D-erythritol 2,4-cyclodiphosphate + H+ => 1-hydroxy-2-methyl-2-(E)-butenyl 4-diphosphate + H2O  (cytosol)
   Genes: WP_022694294.1

Subsystem: Polyprenyl Metabolism